Organism: Musa acuminata
Source: MapMan bin assignment (PLAZA 5.0)

Genes assigned to this bin (10):
Ma03_g14550, Ma04_g06280, Ma04_g22410, Ma05_g14080, Ma05_g29610, Ma06_g13820, Ma06_g14070, Ma07_g06410, Ma08_g14240, Ma10_g17060

MapMan bin: Protein homeostasis > ubiquitin-proteasome system > ubiquitin-fold protein conjugation > ubiquitin conjugation (ubiquitylation) > ubiquitin-ligase E3 activities > HECT-type E3 ligase activities > monomeric E3 ubiquitin ligase (HECT)
Identifier: 19.2.2.1.4.1.1
Parent bin: Protein homeostasis > ubiquitin-proteasome system > ubiquitin-fold protein conjugation > ubiquitin conjugation (ubiquitylation) > ubiquitin-ligase E3 activities > HECT-type E3 ligase activities
